Glycosylphosphatidylinositol-anchor biosynthesis in Poecilia formosa

Class: Glycolipid biosynthesis. Proteins placed by automatic annotation (unreviewed entries).

Member: phosphatidylinositol N-acetylglucosaminyltransferase (EC 2.4.1.198). Genes: ENSPFOG00000013968.1 (A0A087Y7L6)
  a 1,2-diacyl-sn-glycero-3-phospho-(1D-myo-inositol) + UDP-N-acetyl-alpha-D-glucosamine = a 6-(N-acetyl-alpha-D-glucosaminyl)-1-(1,2-diacyl-sn-glycero-3-phospho)-1D-myo-inositol + UDP + H(+) [RHEA:14789]
Other members. Genes: ENSPFOG00000001237.2 (A0A087X6D6), ENSPFOG00000005555.2 (A0A087XIG0), ENSPFOG00000006999.2 (A0A087XML2), ENSPFOG00000008734.2 (A0A087XT44), ENSPFOG00000009699.2 (A0A087XV51), ENSPFOG00000009963.1 (A0A087XVZ9), ENSPFOG00000012278.2 (A0A087Y2M2), ENSPFOG00000012921.2 (A0A087Y4H5), ENSPFOG00000015011.1 (A0A087YAJ1), ENSPFOG00000017766.1 (A0A087YIJ2), ENSPFOG00000018303.2 (A0A087YK68), ENSPFOG00000018665.1 (A0A087YL73), ENSPFOG00000019169.1 (A0A087YMN1), ENSPFOG00000020538.2 (A0A087YRL1), ENSPFOG00000021768.1 (A0A096MB55)
